FAD biosynthesis in Planctopirus ephydatiae

Class: Cofactor biosynthesis. Proteins placed by automatic annotation (unreviewed entries).

Sub-pathway: FAD from FMN
Step 1 of 1: FAD synthase (EC 2.7.7.2); riboflavin kinase (EC 2.7.1.26). Genes: ribF (Spb1_15010, A0A518GLY9)
  FMN + ATP + H(+) = FAD + diphosphate [RHEA:17237]
  riboflavin + ATP = FMN + ADP + H(+) [RHEA:14357]
